L-phenylalanine biosynthesis in Qipengyuania pelagi

Class: Amino-acid biosynthesis. Proteins placed by automatic annotation (unreviewed entries).

Sub-pathway: phenylpyruvate from prephenate
Step 1 of 1: prephenate dehydratase (EC 4.2.1.51). Genes: GRI47_00570 (A0A844Y250)
  prephenate + H(+) = 3-phenylpyruvate + CO2 + H2O [RHEA:21648]
